Inorganic Ion Transport and Metabolism in alpha proteobacterium HIMB59
Subsystem of KBase model GCF_000299115.1, a genome-scale metabolic model of alpha proteobacterium HIMB59. It holds 6 reactions and 7 genes.
The model file names no subsystems; reactions are grouped by the subsystem or pathway that their identifiers have in BiGG, VMH, KEGG or MetaCyc, so a group may be only a fragment of its pathway.

1. phosphate-transporting ATPase (rxn05145_c0), EC 3.6.3.27, 3.A.1.7.-, 7.3.2.1
   H2O [cytosol] + ATP [cytosol] + Phosphate [extracellular space] ⇌ ADP [cytosol] + 2 Phosphate [cytosol] + H+ [cytosol]
   Genes: HIMB59_RS02245 and HIMB59_RS02255 and HIMB59_RS02250

2. zinc transport via ABC system (rxn05150_c0), EC 3.A.1.15.-, 7.2.2.s
   H2O [cytosol] + ATP [cytosol] + Zn2+ [extracellular space] → ADP [cytosol] + Phosphate [cytosol] + Zn2+ [cytosol] + H+ [cytosol]
   Genes: HIMB59_RS00890 and HIMB59_RS00880 and HIMB59_RS00885

3. sulfate-transporting ATPase (rxn05153_c0), EC 3.6.3.25
   H2O [cytosol] + ATP [cytosol] + Sulfate [extracellular space] → ADP [cytosol] + Phosphate [cytosol] + Sulfate [cytosol] + H+ [cytosol]
   Genes: HIMB59_RS02225

4. Hydrogen sulfide oxidation (rxn08688_c0)
   Sulfate + H+ → 2 O2 + H2S  (cytosol)

5. ATP phosphohydrolase (ferric-ion-transporting) (rxn05195_c0), EC 3.6.3.30, 7.2.2.e
   H2O [cytosol] + ATP [cytosol] + fe3 [extracellular space] → ADP [cytosol] + Phosphate [cytosol] + H+ [cytosol] + fe3 [cytosol]

6. thiosulfate transport via ABC system (rxn05176_c0), EC 3.6.3.25, 7.3.2.d
   H2O [cytosol] + ATP [cytosol] + H2S2O3 [extracellular space] → ADP [cytosol] + Phosphate [cytosol] + H+ [cytosol] + H2S2O3 [cytosol]
   Genes: HIMB59_RS02225